MapMan bin: Vesicle trafficking > multi-pathway trafficking regulation > target membrane fusion > SNARE membrane fusion complexes > Qa-type SNARE components > SYP4-group component
Species: Manihot esculenta
Database: MapMan bin assignment (MapMan store resource 540)
Identifier: 22.5.3.1.1.4
Parent bin: Vesicle trafficking > multi-pathway trafficking regulation > target membrane fusion > SNARE membrane fusion complexes > Qa-type SNARE components

Genes assigned to this bin (2):
- LOC110612929 (syntaxin-42)
- LOC110621935 (syntaxin-43)
